Sulfur metabolism in Frankliniella occidentalis

Class: Energy metabolism. Proteins placed by automatic annotation (unreviewed entries).

Other members. Genes: LOC113204293 (A0A6J1S905)
